Oxidoreductases: acting on the CH-CH group of donors (EC 1.3) in the metabolic network rhea_METJA of Methanocaldococcus jannaschii (strain ATCC 43067 / DSM 2661 / JAL-1 / JCM 10045 / NBRC 100440) (Methanococcus jannaschii)

- cobalt-precorrin-6A reductase: NADH + Cobalt-precorrin 6 + H(+) <=> NAD(+) + Co-precorrin-6B [generic compartment 1]. Genes: cobK. EC 1.3.1.106
- precorrin-2 dehydrogenase: NADH + 2 H(+) + sirohydrochlorin <=> NAD(+) + precorrin-2 [generic compartment 1]. Genes: MJ_RS00735. EC 1.3.1.76
- dihydroorotate dehydrogenase (NAD(+)): NADH + H(+) + orotate <=> NAD(+) + (S)-dihydroorotate [generic compartment 1]. Genes: MJ_RS03450. EC 1.3.1.14
